EMBL GEMs Aeromonas schubertii WL1483: Tyrosine, Tryptophan, and Phenylalanine Metabolism
Organism: Aeromonas schubertii WL1483
21 reactions and 23 genes.
The model file names no subsystems; reactions are grouped by the subsystem or pathway that their identifiers have in BiGG, VMH, KEGG or MetaCyc, so a group may be only a fragment of its pathway.

1. 3-deoxy-D-arabino-heptulosonate 7-phosphate synthetase, EC 2.5.1.54
   D-Erythrose 4-phosphate + H2O + Phosphoenolpyruvate => 2-Dehydro-3-deoxy-D-arabino-heptonate 7-phosphate + Phosphate  (cytosol)
   Genes: WP_060584456.1 or WP_060585483.1 or WP_060585944.1 or WP_060586402.1

2. 3-dehydroquinate synthase, EC 4.2.3.4
   2-Dehydro-3-deoxy-D-arabino-heptonate 7-phosphate => 3-Dehydroquinate + Phosphate  (cytosol)
   Genes: WP_060583990.1

3. 3-dehydroquinate dehydratase, irreversible, EC 4.2.1.10
   3-Dehydroquinate => 3-Dehydroshikimate + H2O  (cytosol)
   Genes: WP_060586985.1

4. Shikimate dehydrogenase, EC 1.1.1.282
   3-Dehydroshikimate + H+ + NADPH <=> NADP+ + Shikimate  (cytosol)
   Genes: WP_060587800.1

5. Shikimate kinase, EC 2.7.1.71
   ATP + Shikimate => ADP + H+ + Shikimate 5-phosphate  (cytosol)
   Genes: WP_050667304.1

6. 3-phosphoshikimate 1-carboxyvinyltransferase, EC 2.5.1.19
   Phosphoenolpyruvate + Shikimate 5-phosphate <=> 5-O-(1-Carboxyvinyl)-3-phosphoshikimate + Phosphate  (cytosol)
   Genes: WP_050665612.1

7. Chorismate synthase, EC 4.2.3.5
   5-O-(1-Carboxyvinyl)-3-phosphoshikimate => Chorismate + Phosphate  (cytosol)
   Genes: WP_060586421.1

8. Anthranilate synthase, EC 4.1.3.27
   Chorismate + L-Glutamine => Anthranilate + L-Glutamate + H+ + Pyruvate  (cytosol)
   Genes: WP_050665475.1 and WP_060584454.1

9. Anthranilate phosphoribosyltransferase, EC 2.4.2.18
   Anthranilate + 5-Phospho-alpha-D-ribose 1-diphosphate => Diphosphate + N-(5-Phospho-D-ribosyl)anthranilate  (cytosol)
   Genes: WP_050665475.1

10. Phosphoribosylanthranilate isomerase (irreversible), EC 5.3.1.24
   N-(5-Phospho-D-ribosyl)anthranilate => 1-(2-Carboxyphenylamino)-1-deoxy-D-ribulose 5-phosphate  (cytosol)
   Genes: WP_060584450.1

11. Indole-3-glycerol-phosphate synthase, EC 4.1.1.48
   1-(2-Carboxyphenylamino)-1-deoxy-D-ribulose 5-phosphate + H+ => C'-(3-Indolyl)-glycerol 3-phosphate + CO2 + H2O  (cytosol)
   Genes: WP_060584450.1

12. Tryptophan synthase (indoleglycerol phosphate), EC 4.2.1.20
   C'-(3-Indolyl)-glycerol 3-phosphate + L-Serine => Glyceraldehyde 3-phosphate + H2O + L-Tryptophan  (cytosol)
   Genes: WP_060584444.1 and WP_060584447.1

13. Tryptophan synthase (indoleglycerol phosphate), EC 4.2.1.20
   C'-(3-Indolyl)-glycerol 3-phosphate => Glyceraldehyde 3-phosphate + Indole  (cytosol)
   Genes: WP_060584444.1 and WP_060584447.1

14. Tryptophan synthase (indole), EC 4.2.1.20
   Indole + L-Serine => H2O + L-Tryptophan  (cytosol)
   Genes: WP_060584444.1 and WP_060584447.1

15. Phenylalanine transaminase, EC 2.6.1.9
   2-Oxoglutarate + L-Phenylalanine <=> L-Glutamate + Phenylpyruvate  (cytosol)
   Genes: WP_060583660.1 or WP_060585520.1 or WP_060585825.1 or WP_060587233.1 or WP_060587860.1 or WP_082634753.1

16. Tyrosine transaminase, EC 2.6.1.1, 2.6.1.5, 2.6.1.57
   2-Oxoglutarate + L-Tyrosine <=> 3-(4-Hydroxyphenyl)pyruvate + L-Glutamate  (cytosol)
   Genes: WP_060583660.1 or WP_060585520.1 or WP_060585825.1 or WP_082634753.1

17. Indolepyruvate ferredoxin oxidoreductase (hydroxyphenylpyvurate)
   3-(4-Hydroxyphenyl)pyruvate + CoA + Ferredoxin (oxidized form 4:2) <=> CO2 + H+ + 4 Hydroxyphenylacetyl CoA C29H42N7O18P3S + Ferredoxin (reduced form 4:2)  (cytosol)

18. Indolepyruvate ferredoxin oxidoreductase (phenylpyvurate)
   CoA + Phenylpyruvate + Ferredoxin (oxidized form 4:2) <=> CO2 + H+ + Phenylacetyl-CoA + Ferredoxin (reduced form 4:2)  (cytosol)

19. Chorismate mutase, EC 5.4.99.5
   Chorismate => Prephenate  (cytosol)
   Genes: WP_050665018.1 or WP_060584456.1 or WP_060585485.1

20. Prephenate dehydrogenase, EC 1.3.1.12
   NAD+ + Prephenate => 3-(4-Hydroxyphenyl)pyruvate + CO2 + NADH  (cytosol)
   Genes: WP_060585485.1

21. Prephenate dehydratase, EC 4.2.1.91
   H+ + Prephenate => CO2 + H2O + Phenylpyruvate  (cytosol)
   Genes: WP_050665018.1

Genes: WP_050665475.1, WP_060584454.1, WP_050665018.1, WP_060584456.1, WP_060585485.1, WP_060586421.1, WP_060585483.1, WP_060585944.1, WP_060586402.1, WP_060583990.1, WP_060586985.1, WP_060584450.1, WP_060583660.1, WP_060585520.1, WP_060585825.1, WP_060587233.1, WP_060587860.1, WP_082634753.1, WP_050665612.1, WP_060587800.1, WP_050667304.1, WP_060584444.1, WP_060584447.1